Organism: Danio rerio

Inferred computationally, by protein orthology, from the curated human pathway; names of forms and residue numbers follow that pathway's proteins.

Steps (the source gives no order):

Step 1: Oxidation of arachidonic acid to 5-HpETE
AA + O2 → 5S-HpETE
Location: cytosol
Enzyme or catalyst: ALOX5:ALOX5AP:LTC4S [nuclear envelope], oxidoreductase activity (active unit: p-S272-ALOX5 (alox5a)) (EC 1)
Where:
  AA = arachidonate
  ALOX5:ALOX5AP:LTC4S = complex of p-S272-ALOX5:Ca2+:Fe2+, ALOX5AP trimer, LTC4S trimer
  p-S272-ALOX5:Ca2+:Fe2+ = complex of Fe2+, 2 Ca2+, p-S272-ALOX5 (alox5a)
  p-S272-ALOX5 (alox5a): with O-phospho-L-serine at 272
  ALOX5AP trimer = complex of 3 alox5ap
  LTC4S trimer = complex of 3 LTC4S
References, PMID: 3006030, 3164719, 3118366
Follows, from another pathway: ALOX5 is phosphorylated by MAPKAP2
Leads on, in another pathway, to: 5S-HpETE is dehydrated to LTA4 by ALOX5

Step 2: PON1,2,3:Ca2+ dimers hydrolyse 5-HETEL to 5-HETE
5-HETEL + H2O → 5-HETE
Location: extracellular region
Enzyme or catalyst: PON1,2,3:2xCa2+ dimers, acyl-L-homoserine-lactone lactonohydrolase activity (EC 3.1.1.81)
Where:
  5-HETEL = meadowlactone
  PON1,2,3:2xCa2+ dimers = any of PON1:2xCa2+ dimer, PON2:2xCa2+ dimer, PON3:2xCa2+ dimer
  PON1:2xCa2+ dimer = complex of 2 Homologues of PON1, 4 Ca2+
  Homologues of PON1 = any of PON1 (pon3.1), PON1, PON1 (pon2)
  PON2:2xCa2+ dimer = complex of 2 Homologues of PON2, 4 Ca2+
  Homologues of PON2 = any of PON2 (pon3.1), PON2 (pon1), PON2
  PON3:2xCa2+ dimer = complex of 4 Ca2+, 2 PON2 (pon3.1)
References, PMID: 19082953, 15772423

Members (6): alox5a, alox5ap, ltc4s, pon1, pon2, pon3.1

These steps make up the pathway: Synthesis of 5-eicosatetraenoic acids
Reactome R-DRE-2142688; GO: lipoxygenase pathway (GO:0019372)

Parent pathway: Arachidonate metabolism

References, PMID: 19244215